Reactions with no subsystem in Eggerthella lenta DSM 11767
Subsystem of AGORA2 Eggerthella lenta DSM 11767, a genome-scale metabolic model of Eggerthella lenta DSM 11767, version 2.01. It holds 15 reactions and 136 genes.

reaction | equation | compartment | EC | gene rule | PMID
ATP synthase (four protons for one ATP) | ADP [cytosol] + 4 H+ [extracellular space] + phosphate [cytosol] → ATP [cytosol] + H2O [cytosol] + 3 H+ [cytosol] | several | 3.6.3.14 | unknown gene and (Eggerthella_lenta_DSM11767.CDS.681 or Eggerthella_lenta_DSM11767.CDS.681_CDS) and (Eggerthella_lenta_DSM11767.CDS.680_CDS or Eggerthella_lenta_DSM11767.CDS.680) and unknown gene and (Eggerthella_lenta_DSM11767.CDS.682 or Eggerthella_lenta_DSM11767.CDS.682_CDS) and (Eggerthella_lenta_DSM11767.CDS.683_CDS or Eggerthella_lenta_DSM11767.CDS.683) and (Eggerthella_lenta_DSM11767.CDS.684 or Eggerthella_lenta_DSM11767.CDS.684_CDS) and unknown genes | -
cytochrome oxidase bd (ubiquinol-8: 2 protons) | 2 H+ [cytosol] + 0.5 O2 [cytosol] + Ubiquinol-8 [cytosol] → H2O [cytosol] + 2 H+ [extracellular space] + Ubiquinone-8 [cytosol] | several | 1.10.3.14 | ((Eggerthella_lenta_DSM11767.CDS.1897_CDS or Eggerthella_lenta_DSM11767.CDS.1897) and (Eggerthella_lenta_DSM11767.CDS.1896 or Eggerthella_lenta_DSM11767.CDS.1896_CDS)) or ((Eggerthella_lenta_DSM11767.CDS.3019 or Eggerthella_lenta_DSM11767.CDS.876_CDS or Eggerthella_lenta_DSM11767.CDS.3012 or Eggerthella_lenta_DSM11767.CDS.3019_CDS or Eggerthella_lenta_DSM11767.CDS.876 or Eggerthella_lenta_DSM11767.CDS.3012_CDS or Eggerthella_lenta_DSM11767.CDS.134_CDS or Eggerthella_lenta_DSM11767.CDS.134) and unknown gene and (Eggerthella_lenta_DSM11767.CDS.135_CDS or Eggerthella_lenta_DSM11767.CDS.877 or Eggerthella_lenta_DSM11767.CDS.1568 or Eggerthella_lenta_DSM11767.CDS.877_CDS or Eggerthella_lenta_DSM11767.CDS.3013 or Eggerthella_lenta_DSM11767.CDS.135 or Eggerthella_lenta_DSM11767.CDS.3013_CDS or Eggerthella_lenta_DSM11767.CDS.871_CDS or Eggerthella_lenta_DSM11767.CDS.871 or Eggerthella_lenta_DSM11767.CDS.1568_CDS) and unknown genes | -
cytochrome oxidase bd (menaquinol-8: 2 protons) | 2 H+ [cytosol] + Menaquinol 8 [cytosol] + 0.5 O2 [cytosol] → H2O [cytosol] + 2 H+ [extracellular space] + Menaquinone 8 [cytosol] | several | 1.10.3.12 | (Eggerthella_lenta_DSM11767.CDS.1896_CDS or Eggerthella_lenta_DSM11767.CDS.1896) or (Eggerthella_lenta_DSM11767.CDS.1897_CDS or Eggerthella_lenta_DSM11767.CDS.1897) | -
bio1 | 0.0030965 10-Formyltetrahydrofolate + 0.0030965 2-Demethylmenaquinone 8 + 0.0030965 5-Methyltetrahydrofolate + 0.0030965 acyl carrier protein + 0.025011 Peptidoglycan polymer (n subunits) + 0.0030965 Adenosylcobalamin + 0.42793 L-alanine + 0.0030965 S-Adenosyl-L-methionine + 0.2467 L-arginine + 0.20083 L-asparagine + 0.20083 L-aspartate + 40.1102 ATP + 0.0030965 calcium(2+) + 0.0030965 Chloride + 0.010648 cardiolipin (tetraoctadecanoyl, n-C18:0) + 0.010648 cardiolipin (14-methyl-hexadecanoyl, anteiso-C17) + 0.010648 cardiolipin (15-methyl-hexadecanoyl, iso-C17) + 0.0030965 CoA + 0.0030965 Co2+ + 0.084104 CTP + 0.0030965 Cu2+ + 0.076147 L-cysteine + 0.011511 dATP + 0.020526 dCTP + 0.020526 dGTP + DNA replication + 0.011511 dTTP + 0.0030965 FAD + 0.0030965 Fe2+ + 0.0030965 Fe3+ + 0.21909 L-glutamine + 0.21909 L-glutamate + 0.50987 Glycine + 0.001806 glycerol teichoic acid (n=45), linked, unsubstituted + 0.001806 glycerol teichoic acid (n=45), linked, D-ala substituted + 0.001806 glycerol teichoic acid (n=45), linked, glucose substituted + 0.0030965 Reduced glutathione + 0.13541 GTP + 35.5403 H2O + 0.079264 L-histidine + 0.2418 L-isoleucine + 0.0030965 potassium + 0.37539 L-leucine + 0.28544 L-lysine + 0.1278 L-methionine + 0.0030965 magnesium + 0.0030965 Mn2+ + 0.0030965 Menaquinone 8 + 0.0030965 NAD+ + 0.0030965 NADP+ + 0.010648 phosphatidylethanolamine (dioctadecanoyl, n-C18:0) + 0.010648 Phosphatidylethanolamine (14-methyl-hexadecanoyl, anteiso-C17) + 0.010648 Phosphatidylethanolamine (15-methyl-hexadecanoyl, iso-C17) + 0.010648 Phosphatidylglycerol (dioctadecanoyl, n-C18:0) + 0.010648 Phosphatidylglycerol (14-methyl-hexadecanoyl, anteiso-C17) + 0.010648 Phosphatidylglycerol (15-methyl-hexadecanoyl, iso-C17) + 0.15452 L-phenylalanine + 0.0030965 Protoheme + 0.18435 L-proline + Protein biosynthesis + 0.0030965 Putrescine + 0.0030965 Pyridoxal 5-phosphate + 0.0030965 Ubiquinone-8 + 0.0030965 Riboflavin + RNA transcription + 0.17946 L-serine + 0.0030965 Siroheme + 0.0030965 sulfate + 0.0030965 Spermidine + 0.001885 minor teichoic acid (acetylgalactosamine glucose phosphate, n=30) + 0.001806 teichuronic acid (GlcA + GalNac, 45 repeating unit) + 0.0030965 5,6,7,8-Tetrahydrofolate + 0.0030965 Thiamine diphosphate + 0.21107 L-threonine + 0.047202 L-tryptophan + 0.12068 L-tyrosine + 0.025011 Undecaprenyl diphosphate + 0.001806 UDP-D-glucuronate + 0.090832 UTP + 0.35223 L-valine + 0.0030965 Zinc → 0.025011 Peptidoglycan polymer (n-1 subunits) + 40 ADP + 0.0030965 apoprotein + Produced biomass + 0.0030965 Cobinamide + 0.0030965 5,6-Dimethylbenzimidazole + 40 H+ + 39.9969 phosphate + 0.48459 Diphosphate | cytosol | - | - | -
Dimethyl sulfoxide reductase (Menaquinol 8) | Dimethyl sulfoxide + Menaquinol 8 → Dimethyl sulfide + H2O + Menaquinone 8 | cytosol | 1.8.5.3 | (Eggerthella_lenta_DSM11767.CDS.3420_CDS or Eggerthella_lenta_DSM11767.CDS.1864_CDS or Eggerthella_lenta_DSM11767.CDS.721 or Eggerthella_lenta_DSM11767.CDS.1336_CDS or Eggerthella_lenta_DSM11767.CDS.1470_CDS or Eggerthella_lenta_DSM11767.CDS.3373_CDS or Eggerthella_lenta_DSM11767.CDS.2883_CDS or Eggerthella_lenta_DSM11767.CDS.1513 or Eggerthella_lenta_DSM11767.CDS.1512 or Eggerthella_lenta_DSM11767.CDS.1560_CDS or Eggerthella_lenta_DSM11767.CDS.915 or Eggerthella_lenta_DSM11767.CDS.1864 or Eggerthella_lenta_DSM11767.CDS.2883 or Eggerthella_lenta_DSM11767.CDS.1336 or Eggerthella_lenta_DSM11767.CDS.1560 or Eggerthella_lenta_DSM11767.CDS.648_CDS or Eggerthella_lenta_DSM11767.CDS.3420 or Eggerthella_lenta_DSM11767.CDS.1865_CDS or Eggerthella_lenta_DSM11767.CDS.552_CDS or Eggerthella_lenta_DSM11767.CDS.915_CDS or Eggerthella_lenta_DSM11767.CDS.1513_CDS or Eggerthella_lenta_DSM11767.CDS.1470 or Eggerthella_lenta_DSM11767.CDS.1471_CDS or Eggerthella_lenta_DSM11767.CDS.1471 or Eggerthella_lenta_DSM11767.CDS.3373 or Eggerthella_lenta_DSM11767.CDS.1865 or Eggerthella_lenta_DSM11767.CDS.552 or Eggerthella_lenta_DSM11767.CDS.721_CDS or Eggerthella_lenta_DSM11767.CDS.1512_CDS or Eggerthella_lenta_DSM11767.CDS.648) and (Eggerthella_lenta_DSM11767.CDS.1514_CDS or Eggerthella_lenta_DSM11767.CDS.914 or Eggerthella_lenta_DSM11767.CDS.3419_CDS or Eggerthella_lenta_DSM11767.CDS.553 or Eggerthella_lenta_DSM11767.CDS.914_CDS or Eggerthella_lenta_DSM11767.CDS.647_CDS or Eggerthella_lenta_DSM11767.CDS.1472 or Eggerthella_lenta_DSM11767.CDS.1472_CDS or Eggerthella_lenta_DSM11767.CDS.3374 or Eggerthella_lenta_DSM11767.CDS.720_CDS or Eggerthella_lenta_DSM11767.CDS.553_CDS or Eggerthella_lenta_DSM11767.CDS.1561_CDS or Eggerthella_lenta_DSM11767.CDS.1561 or Eggerthella_lenta_DSM11767.CDS.1863 or Eggerthella_lenta_DSM11767.CDS.720 or Eggerthella_lenta_DSM11767.CDS.1514 or Eggerthella_lenta_DSM11767.CDS.3374_CDS or Eggerthella_lenta_DSM11767.CDS.3419 or Eggerthella_lenta_DSM11767.CDS.647 or Eggerthella_lenta_DSM11767.CDS.1863_CDS) and (Eggerthella_lenta_DSM11767.CDS.1466 or Eggerthella_lenta_DSM11767.CDS.2225_CDS or Eggerthella_lenta_DSM11767.CDS.2459 or Eggerthella_lenta_DSM11767.CDS.1466_CDS or Eggerthella_lenta_DSM11767.CDS.1479 or Eggerthella_lenta_DSM11767.CDS.1511_CDS or Eggerthella_lenta_DSM11767.CDS.1468 or Eggerthella_lenta_DSM11767.CDS.2219_CDS or Eggerthella_lenta_DSM11767.CDS.450_CDS or Eggerthella_lenta_DSM11767.CDS.450 or Eggerthella_lenta_DSM11767.CDS.1468_CDS or Eggerthella_lenta_DSM11767.CDS.2219 or Eggerthella_lenta_DSM11767.CDS.917_CDS or Eggerthella_lenta_DSM11767.CDS.3173 or Eggerthella_lenta_DSM11767.CDS.1536 or Eggerthella_lenta_DSM11767.CDS.1837 or Eggerthella_lenta_DSM11767.CDS.2459_CDS or Eggerthella_lenta_DSM11767.CDS.3421_CDS or Eggerthella_lenta_DSM11767.CDS.917 or Eggerthella_lenta_DSM11767.CDS.1536_CDS or Eggerthella_lenta_DSM11767.CDS.3421 or Eggerthella_lenta_DSM11767.CDS.3173_CDS or Eggerthella_lenta_DSM11767.CDS.2225 or Eggerthella_lenta_DSM11767.CDS.1866_CDS or Eggerthella_lenta_DSM11767.CDS.1511 or Eggerthella_lenta_DSM11767.CDS.1866 or Eggerthella_lenta_DSM11767.CDS.1837_CDS or Eggerthella_lenta_DSM11767.CDS.1479_CDS) | -
Dimethyl sulfoxide reductase (Demethylmenaquinol 8) | 2-Demethylmenaquinol 8 + Dimethyl sulfoxide → 2-Demethylmenaquinone 8 + Dimethyl sulfide + H2O | cytosol | 1.8.5.3 | (Eggerthella_lenta_DSM11767.CDS.450_CDS or Eggerthella_lenta_DSM11767.CDS.1468_CDS or Eggerthella_lenta_DSM11767.CDS.450 or Eggerthella_lenta_DSM11767.CDS.2219 or Eggerthella_lenta_DSM11767.CDS.3173 or Eggerthella_lenta_DSM11767.CDS.917_CDS or Eggerthella_lenta_DSM11767.CDS.1536 or Eggerthella_lenta_DSM11767.CDS.1466 or Eggerthella_lenta_DSM11767.CDS.1479 or Eggerthella_lenta_DSM11767.CDS.1466_CDS or Eggerthella_lenta_DSM11767.CDS.2225_CDS or Eggerthella_lenta_DSM11767.CDS.2459 or Eggerthella_lenta_DSM11767.CDS.1468 or Eggerthella_lenta_DSM11767.CDS.2219_CDS or Eggerthella_lenta_DSM11767.CDS.1511_CDS or Eggerthella_lenta_DSM11767.CDS.1866 or Eggerthella_lenta_DSM11767.CDS.1866_CDS or Eggerthella_lenta_DSM11767.CDS.1511 or Eggerthella_lenta_DSM11767.CDS.1837_CDS or Eggerthella_lenta_DSM11767.CDS.1479_CDS or Eggerthella_lenta_DSM11767.CDS.2459_CDS or Eggerthella_lenta_DSM11767.CDS.1837 or Eggerthella_lenta_DSM11767.CDS.3421_CDS or Eggerthella_lenta_DSM11767.CDS.917 or Eggerthella_lenta_DSM11767.CDS.3421 or Eggerthella_lenta_DSM11767.CDS.1536_CDS or Eggerthella_lenta_DSM11767.CDS.3173_CDS or Eggerthella_lenta_DSM11767.CDS.2225) and (Eggerthella_lenta_DSM11767.CDS.1561_CDS or Eggerthella_lenta_DSM11767.CDS.553_CDS or Eggerthella_lenta_DSM11767.CDS.647 or Eggerthella_lenta_DSM11767.CDS.3374_CDS or Eggerthella_lenta_DSM11767.CDS.3419 or Eggerthella_lenta_DSM11767.CDS.1863_CDS or Eggerthella_lenta_DSM11767.CDS.1514 or Eggerthella_lenta_DSM11767.CDS.1863 or Eggerthella_lenta_DSM11767.CDS.720 or Eggerthella_lenta_DSM11767.CDS.1561 or Eggerthella_lenta_DSM11767.CDS.553 or Eggerthella_lenta_DSM11767.CDS.3419_CDS or Eggerthella_lenta_DSM11767.CDS.1514_CDS or Eggerthella_lenta_DSM11767.CDS.914 or Eggerthella_lenta_DSM11767.CDS.3374 or Eggerthella_lenta_DSM11767.CDS.720_CDS or Eggerthella_lenta_DSM11767.CDS.1472 or Eggerthella_lenta_DSM11767.CDS.1472_CDS or Eggerthella_lenta_DSM11767.CDS.914_CDS or Eggerthella_lenta_DSM11767.CDS.647_CDS) and (Eggerthella_lenta_DSM11767.CDS.1864 or Eggerthella_lenta_DSM11767.CDS.915 or Eggerthella_lenta_DSM11767.CDS.2883 or Eggerthella_lenta_DSM11767.CDS.1560 or Eggerthella_lenta_DSM11767.CDS.1336 or Eggerthella_lenta_DSM11767.CDS.1560_CDS or Eggerthella_lenta_DSM11767.CDS.2883_CDS or Eggerthella_lenta_DSM11767.CDS.3373_CDS or Eggerthella_lenta_DSM11767.CDS.1513 or Eggerthella_lenta_DSM11767.CDS.1512 or Eggerthella_lenta_DSM11767.CDS.1864_CDS or Eggerthella_lenta_DSM11767.CDS.3420_CDS or Eggerthella_lenta_DSM11767.CDS.721 or Eggerthella_lenta_DSM11767.CDS.1336_CDS or Eggerthella_lenta_DSM11767.CDS.1470_CDS or Eggerthella_lenta_DSM11767.CDS.721_CDS or Eggerthella_lenta_DSM11767.CDS.648 or Eggerthella_lenta_DSM11767.CDS.1512_CDS or Eggerthella_lenta_DSM11767.CDS.1471 or Eggerthella_lenta_DSM11767.CDS.1471_CDS or Eggerthella_lenta_DSM11767.CDS.3373 or Eggerthella_lenta_DSM11767.CDS.552 or Eggerthella_lenta_DSM11767.CDS.1865 or Eggerthella_lenta_DSM11767.CDS.915_CDS or Eggerthella_lenta_DSM11767.CDS.1513_CDS or Eggerthella_lenta_DSM11767.CDS.1470 or Eggerthella_lenta_DSM11767.CDS.648_CDS or Eggerthella_lenta_DSM11767.CDS.3420 or Eggerthella_lenta_DSM11767.CDS.1865_CDS or Eggerthella_lenta_DSM11767.CDS.552_CDS) | -
formate dehydrogenase (quinone-8: 2 protons) | Formate [cytosol] + 3 H+ [cytosol] + Ubiquinone-8 [cytosol] → CO2 [cytosol] + 2 H+ [extracellular space] + Ubiquinol-8 [cytosol] | several | 1.1.5.6 | unknown gene and (Eggerthella_lenta_DSM11767.CDS.1780 or Eggerthella_lenta_DSM11767.CDS.1780_CDS) and (Eggerthella_lenta_DSM11767.CDS.1209_CDS or Eggerthella_lenta_DSM11767.CDS.1209) and unknown genes and (Eggerthella_lenta_DSM11767.CDS.1338_CDS or Eggerthella_lenta_DSM11767.CDS.1337_CDS or Eggerthella_lenta_DSM11767.CDS.1337 or Eggerthella_lenta_DSM11767.CDS.1338) | -
flavin reductase (NAD) | H+ + NADH + Riboflavin → NAD+ + Reduced riboflavin | cytosol | 1.5.1.36, 1.5.1.41 | Eggerthella_lenta_DSM11767.CDS.1778 or Eggerthella_lenta_DSM11767.CDS.1778_CDS | -
hydrogenase (ubiquinone-8: 2 protons) | Hydrogen [cytosol] + 2 H+ [cytosol] + Ubiquinone-8 [cytosol] → 2 H+ [extracellular space] + Ubiquinol-8 [cytosol] | several | 1.12.99.6 | (Eggerthella_lenta_DSM11767.CDS.1896 or Eggerthella_lenta_DSM11767.CDS.1896_CDS) and unknown genes | -
Nitrate reductase (Ubiquinol-8) | 2 H+ [cytosol] + Nitrate [cytosol] + Ubiquinol-8 [cytosol] → H2O [cytosol] + 2 H+ [extracellular space] + Nitrite [cytosol] + Ubiquinone-8 [cytosol] | several | 1.7.99.4 | (Eggerthella_lenta_DSM11767.CDS.3200 or Eggerthella_lenta_DSM11767.CDS.3200_CDS) or (Eggerthella_lenta_DSM11767.CDS.1397_CDS or Eggerthella_lenta_DSM11767.CDS.1397) or ((Eggerthella_lenta_DSM11767.CDS.1396_CDS or Eggerthella_lenta_DSM11767.CDS.1396) and unknown genes and (Eggerthella_lenta_DSM11767.CDS.1400 or Eggerthella_lenta_DSM11767.CDS.2456 or Eggerthella_lenta_DSM11767.CDS.3171 or Eggerthella_lenta_DSM11767.CDS.2456_CDS or Eggerthella_lenta_DSM11767.CDS.1834_CDS or Eggerthella_lenta_DSM11767.CDS.1400_CDS or Eggerthella_lenta_DSM11767.CDS.1834 or Eggerthella_lenta_DSM11767.CDS.3171_CDS)) | -
nitrite Reductase (NADH) | 5 H+ + 3 NADH + Nitrite → 2 H2O + 3 NAD+ + Ammonium | cytosol | 1.7.1.15 | unknown gene and (Eggerthella_lenta_DSM11767.CDS.3200 or Eggerthella_lenta_DSM11767.CDS.3200_CDS) and unknown gene | -
Cytochrome c nitrite reductase | 6 Ferricytochrome c + 2 H2O + Ammonium ⇌ 6 Ferrocytochrome C + 8 H+ + Nitrite | cytosol | 1.7.2.2 | Eggerthella_lenta_DSM11767.CDS.2537_CDS or Eggerthella_lenta_DSM11767.CDS.2537 | -
Nitrate reductase (Menaquinol-8) | 2 H+ [cytosol] + Menaquinol 8 [cytosol] + Nitrate [cytosol] → H2O [cytosol] + 2 H+ [extracellular space] + Menaquinone 8 [cytosol] + Nitrite [cytosol] | several | 1.7.99.4 | (Eggerthella_lenta_DSM11767.CDS.3200_CDS or Eggerthella_lenta_DSM11767.CDS.3200) or (Eggerthella_lenta_DSM11767.CDS.1397_CDS or Eggerthella_lenta_DSM11767.CDS.1397) | -
Trimethylamine N-oxide reductase (menaquinol 8) | H+ + Menaquinol 8 + Trimethylamine N-oxide → H2O + Menaquinone 8 + trimethylamine | cytosol | 1.6.6.9 | (Eggerthella_lenta_DSM11767.CDS.553 or Eggerthella_lenta_DSM11767.CDS.3419_CDS or Eggerthella_lenta_DSM11767.CDS.1514_CDS or Eggerthella_lenta_DSM11767.CDS.914 or Eggerthella_lenta_DSM11767.CDS.720_CDS or Eggerthella_lenta_DSM11767.CDS.3374 or Eggerthella_lenta_DSM11767.CDS.1472 or Eggerthella_lenta_DSM11767.CDS.1472_CDS or Eggerthella_lenta_DSM11767.CDS.647_CDS or Eggerthella_lenta_DSM11767.CDS.914_CDS or Eggerthella_lenta_DSM11767.CDS.1561_CDS or Eggerthella_lenta_DSM11767.CDS.553_CDS or Eggerthella_lenta_DSM11767.CDS.647 or Eggerthella_lenta_DSM11767.CDS.3374_CDS or Eggerthella_lenta_DSM11767.CDS.3419 or Eggerthella_lenta_DSM11767.CDS.1863_CDS or Eggerthella_lenta_DSM11767.CDS.1514 or Eggerthella_lenta_DSM11767.CDS.1863 or Eggerthella_lenta_DSM11767.CDS.720 or Eggerthella_lenta_DSM11767.CDS.1561) and (Eggerthella_lenta_DSM11767.CDS.1513_CDS or Eggerthella_lenta_DSM11767.CDS.915_CDS or Eggerthella_lenta_DSM11767.CDS.1470 or Eggerthella_lenta_DSM11767.CDS.1865_CDS or Eggerthella_lenta_DSM11767.CDS.3420 or Eggerthella_lenta_DSM11767.CDS.648_CDS or Eggerthella_lenta_DSM11767.CDS.552_CDS or Eggerthella_lenta_DSM11767.CDS.721_CDS or Eggerthella_lenta_DSM11767.CDS.1512_CDS or Eggerthella_lenta_DSM11767.CDS.648 or Eggerthella_lenta_DSM11767.CDS.1471_CDS or Eggerthella_lenta_DSM11767.CDS.1471 or Eggerthella_lenta_DSM11767.CDS.3373 or Eggerthella_lenta_DSM11767.CDS.552 or Eggerthella_lenta_DSM11767.CDS.1865 or Eggerthella_lenta_DSM11767.CDS.2883_CDS or Eggerthella_lenta_DSM11767.CDS.3373_CDS or Eggerthella_lenta_DSM11767.CDS.1512 or Eggerthella_lenta_DSM11767.CDS.1513 or Eggerthella_lenta_DSM11767.CDS.721 or Eggerthella_lenta_DSM11767.CDS.1864_CDS or Eggerthella_lenta_DSM11767.CDS.3420_CDS or Eggerthella_lenta_DSM11767.CDS.1470_CDS or Eggerthella_lenta_DSM11767.CDS.1336_CDS or Eggerthella_lenta_DSM11767.CDS.2883 or Eggerthella_lenta_DSM11767.CDS.915 or Eggerthella_lenta_DSM11767.CDS.1864 or Eggerthella_lenta_DSM11767.CDS.1560 or Eggerthella_lenta_DSM11767.CDS.1336 or Eggerthella_lenta_DSM11767.CDS.1560_CDS) and (Eggerthella_lenta_DSM11767.CDS.2225_CDS or Eggerthella_lenta_DSM11767.CDS.1466_CDS or Eggerthella_lenta_DSM11767.CDS.2459 or Eggerthella_lenta_DSM11767.CDS.1479 or Eggerthella_lenta_DSM11767.CDS.1511_CDS or Eggerthella_lenta_DSM11767.CDS.2219_CDS or Eggerthella_lenta_DSM11767.CDS.1468 or Eggerthella_lenta_DSM11767.CDS.1466 or Eggerthella_lenta_DSM11767.CDS.917_CDS or Eggerthella_lenta_DSM11767.CDS.3173 or Eggerthella_lenta_DSM11767.CDS.1536 or Eggerthella_lenta_DSM11767.CDS.450_CDS or Eggerthella_lenta_DSM11767.CDS.1468_CDS or Eggerthella_lenta_DSM11767.CDS.450 or Eggerthella_lenta_DSM11767.CDS.2219 or Eggerthella_lenta_DSM11767.CDS.1536_CDS or Eggerthella_lenta_DSM11767.CDS.3421 or Eggerthella_lenta_DSM11767.CDS.2225 or Eggerthella_lenta_DSM11767.CDS.3173_CDS or Eggerthella_lenta_DSM11767.CDS.1837 or Eggerthella_lenta_DSM11767.CDS.2459_CDS or Eggerthella_lenta_DSM11767.CDS.3421_CDS or Eggerthella_lenta_DSM11767.CDS.917 or Eggerthella_lenta_DSM11767.CDS.1479_CDS or Eggerthella_lenta_DSM11767.CDS.1866_CDS or Eggerthella_lenta_DSM11767.CDS.1866 or Eggerthella_lenta_DSM11767.CDS.1511 or Eggerthella_lenta_DSM11767.CDS.1837_CDS) | -
Trimethylamine N-oxide reductase (demethylmenaquinol 8) | 2-Demethylmenaquinol 8 + H+ + Trimethylamine N-oxide → 2-Demethylmenaquinone 8 + H2O + trimethylamine | cytosol | 1.6.6.9 | (Eggerthella_lenta_DSM11767.CDS.553_CDS or Eggerthella_lenta_DSM11767.CDS.1561_CDS or Eggerthella_lenta_DSM11767.CDS.1514 or Eggerthella_lenta_DSM11767.CDS.3419 or Eggerthella_lenta_DSM11767.CDS.3374_CDS or Eggerthella_lenta_DSM11767.CDS.647 or Eggerthella_lenta_DSM11767.CDS.1863_CDS or Eggerthella_lenta_DSM11767.CDS.1561 or Eggerthella_lenta_DSM11767.CDS.1863 or Eggerthella_lenta_DSM11767.CDS.720 or Eggerthella_lenta_DSM11767.CDS.3419_CDS or Eggerthella_lenta_DSM11767.CDS.553 or Eggerthella_lenta_DSM11767.CDS.1514_CDS or Eggerthella_lenta_DSM11767.CDS.914 or Eggerthella_lenta_DSM11767.CDS.3374 or Eggerthella_lenta_DSM11767.CDS.720_CDS or Eggerthella_lenta_DSM11767.CDS.914_CDS or Eggerthella_lenta_DSM11767.CDS.647_CDS or Eggerthella_lenta_DSM11767.CDS.1472 or Eggerthella_lenta_DSM11767.CDS.1472_CDS) and (Eggerthella_lenta_DSM11767.CDS.1560_CDS or Eggerthella_lenta_DSM11767.CDS.1864 or Eggerthella_lenta_DSM11767.CDS.915 or Eggerthella_lenta_DSM11767.CDS.2883 or Eggerthella_lenta_DSM11767.CDS.1560 or Eggerthella_lenta_DSM11767.CDS.1336 or Eggerthella_lenta_DSM11767.CDS.3420_CDS or Eggerthella_lenta_DSM11767.CDS.1864_CDS or Eggerthella_lenta_DSM11767.CDS.721 or Eggerthella_lenta_DSM11767.CDS.1336_CDS or Eggerthella_lenta_DSM11767.CDS.1470_CDS or Eggerthella_lenta_DSM11767.CDS.2883_CDS or Eggerthella_lenta_DSM11767.CDS.3373_CDS or Eggerthella_lenta_DSM11767.CDS.1513 or Eggerthella_lenta_DSM11767.CDS.1512 or Eggerthella_lenta_DSM11767.CDS.1471 or Eggerthella_lenta_DSM11767.CDS.1471_CDS or Eggerthella_lenta_DSM11767.CDS.3373 or Eggerthella_lenta_DSM11767.CDS.552 or Eggerthella_lenta_DSM11767.CDS.1865 or Eggerthella_lenta_DSM11767.CDS.721_CDS or Eggerthella_lenta_DSM11767.CDS.648 or Eggerthella_lenta_DSM11767.CDS.1512_CDS or Eggerthella_lenta_DSM11767.CDS.648_CDS or Eggerthella_lenta_DSM11767.CDS.3420 or Eggerthella_lenta_DSM11767.CDS.1865_CDS or Eggerthella_lenta_DSM11767.CDS.552_CDS or Eggerthella_lenta_DSM11767.CDS.1513_CDS or Eggerthella_lenta_DSM11767.CDS.915_CDS or Eggerthella_lenta_DSM11767.CDS.1470) and (Eggerthella_lenta_DSM11767.CDS.1837 or Eggerthella_lenta_DSM11767.CDS.2459_CDS or Eggerthella_lenta_DSM11767.CDS.3421_CDS or Eggerthella_lenta_DSM11767.CDS.917 or Eggerthella_lenta_DSM11767.CDS.3421 or Eggerthella_lenta_DSM11767.CDS.1536_CDS or Eggerthella_lenta_DSM11767.CDS.3173_CDS or Eggerthella_lenta_DSM11767.CDS.2225 or Eggerthella_lenta_DSM11767.CDS.1866_CDS or Eggerthella_lenta_DSM11767.CDS.1511 or Eggerthella_lenta_DSM11767.CDS.1866 or Eggerthella_lenta_DSM11767.CDS.1837_CDS or Eggerthella_lenta_DSM11767.CDS.1479_CDS or Eggerthella_lenta_DSM11767.CDS.1466 or Eggerthella_lenta_DSM11767.CDS.2225_CDS or Eggerthella_lenta_DSM11767.CDS.2459 or Eggerthella_lenta_DSM11767.CDS.1466_CDS or Eggerthella_lenta_DSM11767.CDS.1479 or Eggerthella_lenta_DSM11767.CDS.1511_CDS or Eggerthella_lenta_DSM11767.CDS.2219_CDS or Eggerthella_lenta_DSM11767.CDS.1468 or Eggerthella_lenta_DSM11767.CDS.450_CDS or Eggerthella_lenta_DSM11767.CDS.1468_CDS or Eggerthella_lenta_DSM11767.CDS.2219 or Eggerthella_lenta_DSM11767.CDS.450 or Eggerthella_lenta_DSM11767.CDS.3173 or Eggerthella_lenta_DSM11767.CDS.917_CDS or Eggerthella_lenta_DSM11767.CDS.1536) | -